MapMan bin: External stimuli response > biotic stress > systemic acquired resistance (SAR) > pipecolic acid biosynthesis > SARD4 cyclodeaminase
Species: Galdieria sulphuraria
Database: MapMan bin assignment (Mercator4 X4, Ensembl Plants 39)
Identifier: 26.6.4.3.2
Parent bin: External stimuli response > biotic stress > systemic acquired resistance (SAR) > pipecolic acid biosynthesis

Genes assigned to this bin (1):
- Gasu_28040 (ornithine cyclodeaminase)
